MapMan bin: RNA biosynthesis > RNA polymerase II-dependent transcription > transcription elongation > SPT6-IWS1 transcription elongation complex > component SPT6
Species: Spirodela polyrhiza
Database: MapMan bin assignment (MapMan store resource 545)
Identifier: 15.3.5.4.1
Parent bin: RNA biosynthesis > RNA polymerase II-dependent transcription > transcription elongation > SPT6-IWS1 transcription elongation complex

Genes assigned to this bin (1):
- spipo15g0025800
